3-deoxy-D-manno-octulosonate biosynthesis in Silicimonas algicola

Class: Carbohydrate biosynthesis. Proteins placed by automatic annotation (unreviewed entries).

Sub-pathway: 3-deoxy-D-manno-octulosonate from D-ribulose 5-phosphate
Step 2 of 3: 3-deoxy-8-phosphooctulonate synthase (EC 2.5.1.55). Genes: kdsA (C8D95_101447, A0A316GDI8)
  D-arabinose 5-phosphate + phosphoenolpyruvate + H2O = 3-deoxy-alpha-D-manno-2-octulosonate-8-phosphate + phosphate [RHEA:14053]
